# ABC transporters - Acinetobacter defluvii
KEGG pathway adv02010
Organism: Acinetobacter defluvii (Prokaryotes > Bacteria > other Gammaproteobacteria > Acinetobacter)
The steps and any description are KEGG's general ones. This genome's genes are matched to them by orthology.
Class: Environmental Information Processing > Membrane transport

Interactions and regulation (reference wiring, genes placed by orthology):
Key: -> activation, -| inhibition, => induced expression, =| repressed expression, --- binding, -+- dissociation, ..> indirect effect, -/- lost interaction, ... state change.
Sulfate/Thiosulfate is linked to the complex of DJ533_13715 [cysA] + cysW + cysT + DJ533_13695 [cysP] (relation type not given)
Orthophosphate is linked to the complex of DJ533_12770 [pstB] + pstA + pstC + DJ533_12785 [pstS] (relation type not given)
Orthophosphoric monoester is linked to the complex of phnC + phnE + phnD (relation type not given)
Alkanesulfonate is linked to the complex of DJ533_18285 [ssuB] + ssuC + DJ533_18265 [ssuA]/DJ533_18270 [ssuA] (relation type not given)
L-Glutamate/L-Aspartate is linked to the complex of DJ533_05945 [gltL] + DJ533_05955 [gltJ] + DJ533_05950 [gltK] + DJ533_05960 [gltI] (relation type not given)
Fe3+ is linked to the complex of DJ533_09610 [afuC] + DJ533_09615 [afuB] + DJ533_09605 [afuA] (relation type not given)
Lipoprotein is linked to the complex of lolD + DJ533_07525 [lolC_E_F] (relation type not given)
Lipopolysaccharide is linked to the complex of lptB + lptG + lptF (relation type not given)
D-Methionine is linked to the complex of DJ533_10025 [metN] + DJ533_10030 [metI] + DJ533_10020 [metQ] (relation type not given)
Phospholipid is linked to the complex of DJ533_04795 [mlaF] + mlaE + DJ533_04810 [mlaC] + DJ533_04805 [mlaD] + DJ533_04815 [mlaB] (relation type not given)
Zinc cation is linked to the complex of DJ533_03525 [znuC] + DJ533_03520 [znuB] + DJ533_03535 [znuA] (relation type not given)

Genes:
DJ533_13695: sulfate ABC transporter substrate-binding protein [K02048]
DJ533_17580: sulfate ABC transporter substrate-binding protein [K23163]
DJ533_17585: sulfate ABC transporter substrate-binding protein [K23163]
cysT (DJ533_13705): sulfate ABC transporter permease subunit CysT [K02046]
cysW (DJ533_13710): sulfate ABC transporter permease subunit CysW [K02047]
DJ533_13715: sulfate ABC transporter ATP-binding protein [K02045; EC 7.3.2.3]
DJ533_18265: sulfonate ABC transporter substrate-binding protein [K15553]
DJ533_18270: sulfonate ABC transporter substrate-binding protein [K15553]
ssuC (DJ533_18280): aliphatic sulfonate ABC transporter permease SsuC [K15554]
DJ533_18285: ATP-binding cassette domain-containing protein [K15555; EC 7.6.2.14]
DJ533_09605: putative 2-aminoethylphosphonate ABC transporter substrate-binding protein [K02012]
DJ533_09615: putative 2-aminoethylphosphonate ABC transporter permease subunit [K02011]
DJ533_09610: ATP-binding cassette domain-containing protein [K02010; EC 7.2.2.7]
DJ533_04810: ABC transporter substrate-binding protein [K07323]
DJ533_04805: outer membrane lipid asymmetry maintenance protein MlaD [K02067]
mlaE (DJ533_04800): lipid asymmetry maintenance ABC transporter permease subunit MlaE [K02066]
DJ533_04815: toluene tolerance protein [K07122]
DJ533_04795: ABC transporter ATP-binding protein [K02065]
DJ533_12785: phosphonate ABC transporter substrate-binding protein [K02040]
pstC (DJ533_12780): phosphate ABC transporter permease subunit PstC [K02037]
pstA (DJ533_12775): phosphate ABC transporter permease PstA [K02038]
DJ533_12770: phosphate ABC transporter ATP-binding protein [K02036; EC 7.3.2.1]
phnD (DJ533_01640): phosphate/phosphite/phosphonate ABC transporter substrate-binding protein [K02044]
phnE (DJ533_01645): phosphonate ABC transporter, permease protein PhnE [K02042]
phnC (DJ533_01635): phosphonate ABC transporter ATP-binding protein [K02041; EC 7.3.2.2]
DJ533_05960: amino acid ABC transporter substrate-binding protein [K10001]
DJ533_05950: amino acid ABC transporter permease [K10002]
DJ533_05955: amino acid ABC transporter permease [K10003]
DJ533_05945: amino acid ABC transporter ATP-binding protein [K10004; EC 7.4.2.1]
DJ533_10020: NLPA lipoprotein [K02073]
DJ533_10030: ABC transporter permease [K02072]
DJ533_10025: ATP-binding cassette domain-containing protein [K02071]
DJ533_12975: ABC transporter substrate-binding protein [K13893]
yejB (DJ533_12970): microcin C ABC transporter permease YejB [K13894]
DJ533_12965: ABC transporter permease [K13895]
DJ533_12960: ABC transporter ATP-binding protein [K13896]
DJ533_03535: zinc ABC transporter substrate-binding protein [K09815]
DJ533_03520: metal ABC transporter permease [K09816]
DJ533_03525: metal ABC transporter ATP-binding protein [K09817; EC 7.2.2.20]
DJ533_07525: lipoprotein-releasing ABC transporter permease subunit [K09808]
lolD (DJ533_07530): lipoprotein-releasing ABC transporter ATP-binding protein LolD [K09810; EC 7.6.2.-]
lptF (DJ533_04145): LPS export ABC transporter permease LptF [K07091]
lptG (DJ533_04150): LPS export ABC transporter permease LptG [K11720]
lptB (DJ533_08845): LPS export ABC transporter ATP-binding protein [K06861; EC 7.5.2.5]
msbA (DJ533_11540): lipid A export permease/ATP-binding protein MsbA [K11085; EC 7.5.2.6]
DJ533_10360: ABC transporter ATP-binding protein [K18893]
DJ533_02835: type I secretion system permease/ATPase [K12541]
macB (DJ533_15670): MacB family efflux pump subunit [K05685; EC 7.6.2.-]
DJ533_02140: ABC-F type ribosomal protection protein Msr(E) [K18231]
